Glycogen biosynthesis in Bucco capensis

Class: Glycan biosynthesis. Proteins placed by automatic annotation (unreviewed entries).

Member: glycogen(starch) synthase (EC 2.4.1.11). Genes: Gys2 (BUCCAP_R04866, A0A7K9HZE9)
  [(1->4)-alpha-D-glucosyl](n) + UDP-alpha-D-glucose = [(1->4)-alpha-D-glucosyl](n+1) + UDP + H(+) [RHEA:18549]
Member: UTP--glucose-1-phosphate uridylyltransferase (EC 2.7.7.9). Genes: Ugp2 (BUCCAP_R13657, A0A7K9HIS0)
  alpha-D-glucose 1-phosphate + UTP + H(+) = UDP-alpha-D-glucose + diphosphate [RHEA:19889]
